Path2Models BMID000000140986: Fatty acid elongation
Organism: Caulobacter sp. (strain K31)
26 reactions and 43 genes.
The model assigns no subsystems; reactions are grouped by the KEGG pathway of their KEGG reaction, so a group may be only a fragment of its pathway. Arrows are two-way because the pipeline did not curate directions.

1. butanoyl-CoA:acetyl-CoA C-butanoyltransferase (MNXR343_i), EC 2.3.1.155, 2.3.1.16, 2.3.1.9
   CoA + 3-oxohexanoyl-CoA <=> acetyl-CoA(4-) + butanoyl-CoA  (intracellular)
   Genes: Caul_0126 or Caul_1001 or Caul_1270 or Caul_1696 or Caul_1953 or Caul_2916 or Caul_3311 or Caul_3619 or Caul_4010 or Caul_4515 or Caul_4519 or Caul_4752 or Caul_5144 or Caul_5088
   KEGG R01177

2. Hexanoyl-CoA:acetyl-CoA C-acyltransferase (MNXR344_i), EC 2.3.1.155, 2.3.1.16, 2.3.1.9
   CoA + 3-oxooctanoyl-CoA <=> acetyl-CoA(4-) + hexanoyl-CoA  (intracellular)
   Genes: Caul_5088
   KEGG R04747

3. Octanoyl-CoA:acetyl-CoA C-acyltransferase (MNXR345_i), EC 2.3.1.155, 2.3.1.16, 2.3.1.9
   CoA + 3-oxodecanoyl-CoA <=> acetyl-CoA(4-) + octanoyl-CoA(4-)  (intracellular)
   Genes: Caul_5088
   KEGG R03778

4. Decanoyl-CoA:acetyl-CoA C-acyltransferase (MNXR346_i), EC 2.3.1.155, 2.3.1.16, 2.3.1.9
   CoA + 3-oxolauroyl-CoA <=> acetyl-CoA(4-) + decanoyl-CoA  (intracellular)
   Genes: Caul_5088
   KEGG R04742

5. Lauroyl-CoA:acetyl-CoA C-acyltransferase (MNXR347_i), EC 2.3.1.155, 2.3.1.16, 2.3.1.9
   CoA + 3-oxotetradecanoyl-CoA <=> acetyl-CoA(4-) + lauroyl-CoA(4-)  (intracellular)
   Genes: Caul_5088
   KEGG R03858

6. myristoyl-CoA:acetylCoA C-myristoyltransferase (MNXR348_i), EC 2.3.1.155, 2.3.1.16, 2.3.1.9
   CoA + 3-oxopalmitoyl-CoA(4-) <=> acetyl-CoA(4-) + myristoyl-CoA(4-)  (intracellular)
   Genes: Caul_5088
   KEGG R03991

7. trans-Tetradec-2-enoyl-CoA reductase (MNXR15513_i), EC 1.3.1.38, 1.3.1.8
   H(+) + NADPH + trans-tetradec-2-enoyl-CoA <=> myristoyl-CoA(4-) + NADP(+)  (intracellular)
   Genes: Caul_0130 or Caul_1886 or Caul_1894
   KEGG R03989

8. hexadecanoyl-CoA:NADP+ trans-2-oxidoreductase (MNXR14765_i), EC 1.3.1.38, 1.3.1.8
   H(+) + (E)-hexadec-2-enoyl-CoA + NADPH <=> NADP(+) + palmitoyl-CoA  (intracellular)
   Genes: Caul_0130 or Caul_1886 or Caul_1894
   KEGG R01278

9. trans-Dodec-2-enoyl-CoA reductase (MNXR15466_i), EC 1.3.1.38, 1.3.1.8
   H(+) + NADPH + trans-dodec-2-enoyl-CoA(4-) <=> lauroyl-CoA(4-) + NADP(+)  (intracellular)
   Genes: Caul_0130 or Caul_1886 or Caul_1894
   KEGG R03856

10. trans-Dec-2-enoyl-CoA reductase (MNXR15771_i), EC 1.3.1.38, 1.3.1.8
   H(+) + trans-dec-2-enoyl-CoA + NADPH <=> decanoyl-CoA + NADP(+)  (intracellular)
   Genes: Caul_0130 or Caul_1886 or Caul_1894
   KEGG R04753

11. trans-Oct-2-enoyl-CoA reductase (MNXR11079_i), EC 1.3.1.38, 1.3.1.8
   H(+) + NADPH + trans-oct-2-enoyl-CoA <=> octanoyl-CoA(4-) + NADP(+)  (intracellular)
   Genes: Caul_0130 or Caul_1886 or Caul_1894
   KEGG R03776

12. trans-Hex-2-enoyl-CoA reductase (MNXR11078_i), EC 1.3.1.38, 1.3.1.8
   H(+) + NADPH + trans-hex-2-enoyl-CoA <=> NADP(+) + hexanoyl-CoA  (intracellular)
   Genes: Caul_0130 or Caul_1886 or Caul_1894
   KEGG R06985

13. acyl-CoA:NADP+ 2-oxidoreductase (MNXR47439_i), EC 1.3.1.37, 1.3.1.38, 1.3.1.8, 1.3.1.93
   H(+) + trans-2,3-didehydroacyl-CoA + NADPH <=> acyl-CoA + NADP(+)  (intracellular)
   Genes: MetaCyc_GH0Y_1071_MONOMER
   KEGG R00385, R00387

14. Palmitoyl-CoA hydrolase (MNXR1988_i), EC 3.1.2.2, 3.1.2.22
   H2O + palmitoyl-CoA <=> H(+) + palmitate + CoA  (intracellular)
   Genes: Caul_4187 or Caul_4891 or Caul_1278 or Caul_0423
   KEGG R01274

15. (S)-hydroxyhexanoyl-CoA:NAD+ oxidoreductase (MNXR2901_i), EC 1.1.1.211, 1.1.1.35
   H(+) + NADH(2-) + 3-oxohexanoyl-CoA <=> (S)-3-hydroxyhexanoyl-CoA + NAD(+)  (intracellular)
   Genes: Caul_0125 or Caul_0813
   KEGG R04748

16. (S)-Hydroxyhexanoyl-CoA hydro-lyase (MNXR1866_i), EC 4.2.1.-, 4.2.1.17, 4.2.1.74
   H2O + trans-hex-2-enoyl-CoA <=> (S)-3-hydroxyhexanoyl-CoA  (intracellular)
   Genes: Caul_0125 or Caul_0249 or Caul_3052 or Caul_4465 or Caul_5310
   KEGG R04749

17. (S)-hydroxyoctanoyl-CoA:NAD+ oxidoreductase (MNXR2902_i), EC 1.1.1.211, 1.1.1.35
   H(+) + NADH(2-) + 3-oxooctanoyl-CoA <=> (S)-3-hydroxyoctanoyl-CoA + NAD(+)  (intracellular)
   Genes: Caul_0125 or Caul_0813
   KEGG R04745

18. (S)-Hydroxyoctanoyl-CoA hydro-lyase (MNXR1867_i), EC 4.2.1.17, 4.2.1.74
   H2O + trans-oct-2-enoyl-CoA <=> (S)-3-hydroxyoctanoyl-CoA  (intracellular)
   Genes: Caul_0125 or Caul_0249 or Caul_3052 or Caul_4465 or Caul_5310
   KEGG R04746

19. (S)-hydroxydecanoyl-CoA:NAD+ oxidoreductase (MNXR2903_i), EC 1.1.1.211, 1.1.1.35
   H(+) + NADH(2-) + 3-oxodecanoyl-CoA <=> (S)-3-hydroxydecanoyl-CoA + NAD(+)  (intracellular)
   Genes: Caul_0125 or Caul_0813
   KEGG R04743

20. (S)-Hydroxydecanoyl-CoA hydro-lyase (MNXR1868_i), EC 4.2.1.17, 4.2.1.74
   H2O + trans-dec-2-enoyl-CoA <=> (S)-3-hydroxydecanoyl-CoA  (intracellular)
   Genes: Caul_0125 or Caul_0249 or Caul_3052 or Caul_4465 or Caul_5310 or MetaCyc_GH0Y_5364_MONOMER or MetaCyc_GH0Y_251_MONOMER or MetaCyc_GH0Y_446_MONOMER or MetaCyc_GH0Y_686_MONOMER or MetaCyc_GH0Y_1072_MONOMER or MetaCyc_GH0Y_1358_MONOMER or MetaCyc_GH0Y_1906_MONOMER or MetaCyc_GH0Y_1917_MONOMER or MetaCyc_GH0Y_2766_MONOMER or MetaCyc_GH0Y_3079_MONOMER or MetaCyc_GH0Y_3181_MONOMER or MetaCyc_GH0Y_3278_MONOMER or MetaCyc_GH0Y_3721_MONOMER or MetaCyc_GH0Y_4516_MONOMER or MetaCyc_GH0Y_5132_MONOMER
   KEGG R04744

21. (S)-3-hydroxydodecanoyl-CoA:NAD+ oxidoreductase (MNXR2904_i), EC 1.1.1.211, 1.1.1.35
   H(+) + NADH(2-) + 3-oxolauroyl-CoA <=> (S)-3-hydroxylauroyl-CoA + NAD(+)  (intracellular)
   Genes: Caul_0125 or Caul_0813
   KEGG R04741

22. (S)-3-Hydroxydodecanoyl-CoA hydro-lyase (MNXR1869_i), EC 4.2.1.17, 4.2.1.74
   H2O + trans-dodec-2-enoyl-CoA(4-) <=> (S)-3-hydroxylauroyl-CoA  (intracellular)
   Genes: Caul_0125 or Caul_0249 or Caul_3052 or Caul_4465 or Caul_5310
   KEGG R04170

23. (S)-3-Hydroxytetradecanoyl-CoA:NAD+ oxidoreductase (MNXR2905_i), EC 1.1.1.211, 1.1.1.35
   H(+) + NADH(2-) + 3-oxotetradecanoyl-CoA <=> (S)-3-hydroxytetradecanoyl-CoA + NAD(+)  (intracellular)
   Genes: Caul_0125 or Caul_0813
   KEGG R04739

24. (S)-3-Hydroxytetradecanoyl-CoA hydro-lyase (MNXR1870_i), EC 4.2.1.17, 4.2.1.74
   H2O + trans-tetradec-2-enoyl-CoA <=> (S)-3-hydroxytetradecanoyl-CoA  (intracellular)
   Genes: Caul_0125 or Caul_0249 or Caul_3052 or Caul_4465 or Caul_5310
   KEGG R04740

25. (S)-3-Hydroxyhexadecanoyl-CoA:NAD+ oxidoreductase (MNXR2906_i), EC 1.1.1.211, 1.1.1.35
   H(+) + NADH(2-) + 3-oxopalmitoyl-CoA(4-) <=> NAD(+) + (S)-3-hydroxypalmitoyl-CoA  (intracellular)
   Genes: Caul_0125 or Caul_0813
   KEGG R04737

26. (S)-3-Hydroxyhexadecanoyl-CoA hydro-lyase (MNXR1871_i), EC 4.2.1.17, 4.2.1.74
   H2O + (E)-hexadec-2-enoyl-CoA <=> (S)-3-hydroxypalmitoyl-CoA  (intracellular)
   Genes: Caul_0125 or Caul_0249 or Caul_3052 or Caul_4465 or Caul_5310
   KEGG R04738